Organism: Gossypium davidsonii. Proteins placed by automatic annotation (unreviewed entries).

Sub-pathway: acetoacetate from (S)-3-hydroxy-3-methylglutaryl-CoA
Step 1 of 1: hydroxymethylglutaryl-CoA lyase (EC 4.1.3.4). Genes: Godav_017618 (A0A7J8QV38), Godav_028599 (A0A7J8RZZ6)
  (3S)-3-hydroxy-3-methylglutaryl-CoA = acetoacetate + acetyl-CoA [RHEA:24404]

Pathway: (S)-3-hydroxy-3-methylglutaryl-CoA degradation (metabolic intermediate metabolism) in Gossypium davidsonii.
